Organism: Camellia sinensis var. sinensis. Proteins placed by automatic annotation (unreviewed entries).

Sub-pathway: L-serine from 3-phospho-D-glycerate
Step 1 of 3: phosphoglycerate dehydrogenase (EC 1.1.1.95). Genes: TEA_020662 (A0A4S4DC94), TEA_012668 (A0A4S4E117), TEA_022762 (A0A4S4ECK1), TEA_020082 (A0A4S4EKT6)
  (2R)-3-phosphoglycerate + NAD(+) = 3-phosphooxypyruvate + NADH + H(+) [RHEA:12641]
Step 2 of 3: phosphoserine transaminase (EC 2.6.1.52). Genes: TEA_002692 (A0A4S4DB49), TEA_015485 (A0A4S4DNH8)
  O-phospho-L-serine + 2-oxoglutarate = 3-phosphooxypyruvate + L-glutamate [RHEA:14329]
  4-(phosphooxy)-L-threonine + 2-oxoglutarate = (R)-3-hydroxy-2-oxo-4-phosphooxybutanoate + L-glutamate [RHEA:16573]
Step 3 of 3: phosphoserine phosphatase (EC 3.1.3.3). Genes: TEA_027955 (A0A4S4F3B6)
  O-phospho-L-serine + H2O = L-serine + phosphate [RHEA:21208]

Pathway: L-serine biosynthesis (amino-acid biosynthesis) in Camellia sinensis var. sinensis.
